MapMan bin: Protein homeostasis > ubiquitin-proteasome system > 26S proteasome > 19S regulatory particle > non-ATPase components > regulatory component RPN2
Species: Aegilops tauschii
Database: MapMan bin assignment (PLAZA 5.0)
Identifier: 19.2.5.2.2.2
Parent bin: Protein homeostasis > ubiquitin-proteasome system > 26S proteasome > 19S regulatory particle > non-ATPase components

Genes assigned to this bin (2):
- AET1Gv20831100
- AET2Gv20949500
